Organism: Neisseria sicca ATCC 29256. Proteins placed by automatic annotation (unreviewed entries).

Sub-pathway: CMP-3-deoxy-D-manno-octulosonate from 3-deoxy-D-manno-octulosonate and CTP
Step 1 of 1: 3-deoxy-manno-octulosonate cytidylyltransferase (EC 2.7.7.38). Genes: kdsB (NEISICOT_00576, C6M238)
  3-deoxy-alpha-D-manno-oct-2-ulosonate + CTP = CMP-3-deoxy-beta-D-manno-octulosonate + diphosphate [RHEA:23448]

Pathway: CMP-3-deoxy-D-manno-octulosonate biosynthesis (nucleotide-sugar biosynthesis) in Neisseria sicca ATCC 29256.
